Organism: Desulfovibrio intestinalis. Proteins placed by automatic annotation (unreviewed entries).

Sub-pathway: agmatine from L-arginine
Step 1 of 1: arginine decarboxylase (EC 4.1.1.19). Genes: speA (HNQ38_000692, A0A7W8BZ33)
  L-arginine + H(+) = agmatine + CO2 [RHEA:17641]

Pathway: agmatine biosynthesis (amine and polyamine biosynthesis) in Desulfovibrio intestinalis.
